A KEGG organism pathway
Organism: Daphnia carinata (Eukaryotes > Animals > other Arthropods > Crustaceans)
Derived from the reference map by orthology, which does not show that the pathway is active here.
Only part of this genome's gene assignments is listed here.

Reactions
* Phosphatidate => 1,2-Diacyl-sn-glycerol. Phosphatidate + H2O <=> 1,2-Diacyl-sn-glycerol + Orthophosphate (R02239, EC 3.1.3.4). Catalysed by phospholipid phosphatase: 130694345; phosphatidate phosphatase LPIN: Lpin (130685214).
* 1-Acylglycerol => Glycerol. 1-Acylglycerol + H2O <=> Glycerol + Fatty acid (R01351, EC 3.1.1.23). Catalysed by abhydrolase domain-containing protein 16A: 130699843.
* Glycerone => Glycerone phosphate. ATP + Glycerone <=> ADP + Glycerone phosphate (R01011, EC 2.7.1.29). Catalysed by triose/dihydroxyacetone kinase / FAD-AMP lyase (cyclizing): 130689427.
* D-Glyceraldehyde <=> D-Glycerate. D-Glyceraldehyde + NAD+ + H2O <=> D-Glycerate + NADH + H+ (R01752, EC 1.2.1.3). Catalysed by aldehyde dehydrogenase family 9 member A1: 130703588.

Name of this pathway: Glycerolipid metabolism - Daphnia carinata
KEGG pathway dcar00561
Class: Metabolism > Lipid metabolism
